Arginine and proline metabolism - Pseudomonas frederiksbergensis
KEGG pathway pfk00330
Organism: Pseudomonas frederiksbergensis (Prokaryotes > Bacteria > other Gammaproteobacteria > Pseudomonas)
Derived from the reference map by orthology, which does not show that the pathway is active here.
Class: Metabolism > Amino acid metabolism

## Arginine succinyltransferase pathway, arginine => glutamate (module M00879, complete in this genome)
1. L-Arginine => N2-Succinyl-L-arginine. Succinyl-CoA + L-Arginine <=> CoA + N2-Succinyl-L-arginine (R00832, EC 2.3.1.109). Catalysed by arginine N-succinyltransferase: PFAS1_04315, PFAS1_04320, PFAS1_22390, PFAS1_22395, PFAS1_25850.
2. N2-Succinyl-L-arginine => N2-Succinyl-L-ornithine. N2-Succinyl-L-arginine + 2 H2O <=> N2-Succinyl-L-ornithine + CO2 + 2 Ammonia (R04189, EC 3.5.3.23). Catalysed by succinylarginine dihydrolase: PFAS1_04305.
3. N2-Succinyl-L-ornithine => N-Succinyl-L-glutamate 5-semialdehyde. N2-Succinyl-L-ornithine + 2-Oxoglutarate <=> N-Succinyl-L-glutamate 5-semialdehyde + L-Glutamate (R04217, EC 2.6.1.81). Catalysed by succinylornithine aminotransferase: PFAS1_04325.
4. N-Succinyl-L-glutamate 5-semialdehyde => N-Succinyl-L-glutamate. N-Succinyl-L-glutamate 5-semialdehyde + NAD+ + H2O <=> N-Succinyl-L-glutamate + NADH + H+ (R05049, EC 1.2.1.71). Catalysed by succinylglutamic semialdehyde dehydrogenase: PFAS1_04310.
5. N-Succinyl-L-glutamate => L-Glutamate. N-Succinyl-L-glutamate + H2O <=> L-Glutamate + Succinate (R00411, EC 3.5.1.96). Catalysed by succinylglutamate desuccinylase: PFAS1_04295.

## Proline biosynthesis, glutamate => proline (module M00015, complete in this genome)
1. L-Glutamate => L-Glutamyl 5-phosphate. ATP + L-Glutamate <=> ADP + L-Glutamyl 5-phosphate (R00239, EC 2.7.2.11). Catalysed by glutamate 5-kinase: PFAS1_15460.
2. L-Glutamyl 5-phosphate => L-Glutamate 5-semialdehyde. L-Glutamate 5-semialdehyde + Orthophosphate + NADP+ <=> L-Glutamyl 5-phosphate + NADPH + H+ (R03313, EC 1.2.1.41). Catalysed by glutamate-5-semialdehyde dehydrogenase: PFAS1_14880, PFAS1_28080.
3. L-Glutamate 5-semialdehyde <=> (S)-1-Pyrroline-5-carboxylate. L-Glutamate 5-semialdehyde <=> (S)-1-Pyrroline-5-carboxylate + H2O (R03314). Non-enzymatic.
4. (S)-1-Pyrroline-5-carboxylate <=> L-Proline. L-Proline + NADP+ <=> (S)-1-Pyrroline-5-carboxylate + NADPH + H+ (R01251, EC 1.5.1.2). Catalysed by pyrroline-5-carboxylate reductase: PFAS1_13060.

## Proline degradation, proline => glutamate (module M00970, complete in this genome)
1. L-Proline => (S)-1-Pyrroline-5-carboxylate. L-Proline + Quinone <=> (S)-1-Pyrroline-5-carboxylate + Hydroquinone (R01253, EC 1.5.5.2). Catalysed by RHH-type transcriptional regulator, proline utilization regulon repressor / proline dehydrogenase / delta 1-pyrroline-5-carboxylate dehydrogenase: putA (PFAS1_08905).
2. (S)-1-Pyrroline-5-carboxylate <=> L-Glutamate 5-semialdehyde. L-Glutamate 5-semialdehyde <=> (S)-1-Pyrroline-5-carboxylate + H2O (R03314). Non-enzymatic.
3. L-Glutamate 5-semialdehyde => L-Glutamate. L-Glutamate 5-semialdehyde + NADP+ + H2O <=> L-Glutamate + NADPH + H+ (R13148, EC 1.2.1.88). Catalysed by RHH-type transcriptional regulator, proline utilization regulon repressor / proline dehydrogenase / delta 1-pyrroline-5-carboxylate dehydrogenase: putA.

## GABA biosynthesis, prokaryotes, putrescine => GABA (module M00136, partly present)
1. Putrescine => gamma-L-Glutamylputrescine. Reaction R07414. No gene is listed for this step.
2. gamma-L-Glutamylputrescine => gamma-Glutamyl-gamma-aminobutyraldehyde. gamma-L-Glutamylputrescine + H2O + Oxygen <=> gamma-Glutamyl-gamma-aminobutyraldehyde + Ammonia + Hydrogen peroxide (R07415, EC 1.4.3.-). Catalysed by gamma-glutamylputrescine oxidase: PFAS1_06715, PFAS1_11995, PFAS1_21470, PFAS1_22905, PFAS1_25950, PFAS1_28365.
3. gamma-Glutamyl-gamma-aminobutyraldehyde => 4-(L-gamma-Glutamylamino)butanoate. gamma-Glutamyl-gamma-aminobutyraldehyde + NAD+ + H2O <=> 4-(L-gamma-Glutamylamino)butanoate + NADH + H+ (R07417, EC 1.2.1.99). Catalysed by 4-(gamma-glutamylamino)butanal dehydrogenase: PFAS1_15085. Alternatively: gamma-Glutamyl-gamma-aminobutyraldehyde + NADP+ + H2O <=> 4-(L-gamma-Glutamylamino)butanoate + NADPH + H+ (R07418, EC 1.2.1.99). Catalysed by 4-(gamma-glutamylamino)butanal dehydrogenase: PFAS1_15085.
4. 4-(L-gamma-Glutamylamino)butanoate => 4-Aminobutanoate. Reaction R07419. No gene is listed for this step.

## Polyamine biosynthesis, arginine => agmatine => putrescine => spermidine (module M00133, partly present)
1. L-Arginine => Agmatine. L-Arginine <=> Agmatine + CO2 (R00566, EC 4.1.1.19). Catalysed by arginine decarboxylase: PFAS1_00195, PFAS1_27030; arginine decarboxylase: PFAS1_07970.
2. Agmatine => Putrescine. Agmatine + H2O <=> Putrescine + Urea (R01157, EC 3.5.3.11). Catalysed by agmatinase: PFAS1_26820.
3. New starting compound: S-Adenosyl-L-methionine => S-Adenosylmethioninamine. Reaction R00178. No gene is listed for this step.
4. S-Adenosylmethioninamine + Putrescine => Spermidine. Reaction R01920. No gene is listed for this step.

## Further reactions
- N-Acetylputrescine => N4-Acetylaminobutanal. N-Acetylputrescine + H2O + Oxygen <=> N4-Acetylaminobutanal + Ammonia + Hydrogen peroxide (R04025, EC 1.4.3.4). Catalysed by monoamine oxidase: PFAS1_13255.
- (S)-1-Pyrroline-5-carboxylate <=> L-Proline. L-Proline + NAD+ <=> (S)-1-Pyrroline-5-carboxylate + NADH + H+ (R01248, EC 1.5.1.2). Catalysed by pyrroline-5-carboxylate reductase: PFAS1_13060.
- L-Ornithine => Putrescine. L-Ornithine <=> Putrescine + CO2 (R00670, EC 4.1.1.17). Catalysed by ornithine decarboxylase: PFAS1_07160, PFAS1_28250.
- 4-Guanidinobutanamide => 4-Guanidinobutanoate. 4-Guanidinobutanamide + H2O <=> 4-Guanidinobutanoate + Ammonia (R03180, EC 3.5.1.4). Catalysed by amidase: PFAS1_00805, PFAS1_24115.
- 4-Guanidinobutanoate <=> 4-Aminobutanoate. 4-Guanidinobutanoate + H2O <=> 4-Aminobutanoate + Urea (R01990, EC 3.5.3.7). Catalysed by guanidinobutyrase: PFAS1_18910.
- L-Arginine => 5-Guanidino-2-oxopentanoate. L-Arginine + Pyruvate <=> 5-Guanidino-2-oxopentanoate + L-Alanine (R08197, EC 2.6.1.84). Catalysed by arginine:pyruvate transaminase: PFAS1_25360.
- 4-Guanidinobutanal => 4-Guanidinobutanoate. 4-Guanidinobutanal + NAD+ + H2O <=> 4-Guanidinobutanoate + NADH + H+ (R03177, EC 1.2.1.54). Catalysed by 4-guanidinobutyraldehyde dehydrogenase / NAD-dependent aldehyde dehydrogenase: PFAS1_11970, PFAS1_28370.
- N-Carbamoylputrescine => Putrescine. N-Carbamoylputrescine + H2O <=> Putrescine + CO2 + Ammonia (R01152, EC 3.5.1.53). Catalysed by N-carbamoylputrescine amidase: PFAS1_09760.
- 4-Aminobutyraldehyde => 4-Aminobutanoate. 4-Aminobutyraldehyde + NAD+ + H2O <=> 4-Aminobutanoate + NADH + H+ (R02549, EC 1.2.1.19, 1.2.1.-). Catalysed by aminobutyraldehyde dehydrogenase: PFAS1_17090, PFAS1_17115; 4-guanidinobutyraldehyde dehydrogenase / NAD-dependent aldehyde dehydrogenase: PFAS1_11970, PFAS1_28370.
- Putrescine => 4-Aminobutyraldehyde. Putrescine + Pyruvate <=> 4-Aminobutyraldehyde + L-Alanine (R08714, EC 2.6.1.113). Catalysed by putrescine---pyruvate transaminase: PFAS1_12630, PFAS1_15090.
- Carboxyspermidine => Spermidine. Carboxyspermidine <=> Spermidine + CO2 (R09081, EC 4.1.1.96). Catalysed by carboxynorspermidine decarboxylase: PFAS1_26160.
- Creatinine => N-Methylhydantoin. Creatinine + H2O <=> N-Methylhydantoin + Ammonia (R02922, EC 3.5.4.21). Catalysed by cytosine/creatinine deaminase: PFAS1_02490.
- L-Glutamate 5-semialdehyde => L-Glutamate. L-Glutamate 5-semialdehyde + NAD+ + H2O <=> L-Glutamate + NADH + H+ (R00245, EC 1.2.1.88). Catalysed by RHH-type transcriptional regulator, proline utilization regulon repressor / proline dehydrogenase / delta 1-pyrroline-5-carboxylate dehydrogenase: putA.
- (S)-1-Pyrroline-5-carboxylate => L-Glutamate. (S)-1-Pyrroline-5-carboxylate + NAD+ + 2 H2O <=> L-Glutamate + NADH + H+ (R00707, EC 1.2.1.88). Catalysed by RHH-type transcriptional regulator, proline utilization regulon repressor / proline dehydrogenase / delta 1-pyrroline-5-carboxylate dehydrogenase: putA.
- L-1-Pyrroline-3-hydroxy-5-carboxylate => Hydroxyproline. Hydroxyproline + NAD+ <=> L-1-Pyrroline-3-hydroxy-5-carboxylate + NADH + H+ (R03291, EC 1.5.1.2). Catalysed by pyrroline-5-carboxylate reductase: PFAS1_13060.
- L-1-Pyrroline-3-hydroxy-5-carboxylate => Hydroxyproline. Hydroxyproline + NADP+ <=> L-1-Pyrroline-3-hydroxy-5-carboxylate + NADPH + H+ (R03293, EC 1.5.1.2). Catalysed by pyrroline-5-carboxylate reductase: PFAS1_13060.
- L-4-Hydroxyglutamate semialdehyde => L-erythro-4-Hydroxyglutamate. L-erythro-4-Hydroxyglutamate + NADH + H+ <=> L-4-Hydroxyglutamate semialdehyde + NAD+ + H2O (R05051, EC 1.2.1.88). Catalysed by RHH-type transcriptional regulator, proline utilization regulon repressor / proline dehydrogenase / delta 1-pyrroline-5-carboxylate dehydrogenase: putA.
- L-erythro-4-Hydroxyglutamate => (4R)-4-Hydroxy-2-oxoglutarate. L-erythro-4-Hydroxyglutamate + 2-Oxoglutarate <=> (4R)-4-Hydroxy-2-oxoglutarate + L-Glutamate (R05052, EC 2.6.1.1). Catalysed by aspartate aminotransferase: PFAS1_19110.
- L-1-Pyrroline-3-hydroxy-5-carboxylate => L-erythro-4-Hydroxyglutamate. L-1-Pyrroline-3-hydroxy-5-carboxylate + NAD+ + 2 H2O <=> L-erythro-4-Hydroxyglutamate + NADH + H+ (R04444, EC 1.2.1.88). Catalysed by RHH-type transcriptional regulator, proline utilization regulon repressor / proline dehydrogenase / delta 1-pyrroline-5-carboxylate dehydrogenase: putA.
- L-1-Pyrroline-3-hydroxy-5-carboxylate => L-erythro-4-Hydroxyglutamate. L-1-Pyrroline-3-hydroxy-5-carboxylate + NADP+ + 2 H2O <=> L-erythro-4-Hydroxyglutamate + NADPH + H+ (R04445, EC 1.2.1.88). Catalysed by RHH-type transcriptional regulator, proline utilization regulon repressor / proline dehydrogenase / delta 1-pyrroline-5-carboxylate dehydrogenase: putA.
- Peptide => L-Proline. Peptide + H2O <=> L-Proline + Peptide (R00135, EC 3.4.11.5). Catalysed by proline iminopeptidase: PFAS1_09295.
- trans-3-Hydroxy-L-proline => 1-Pyrroline-2-carboxylate. trans-3-Hydroxy-L-proline <=> 1-Pyrroline-2-carboxylate + H2O (R04374, EC 4.2.1.77). Catalysed by trans-L-3-hydroxyproline dehydratase: PFAS1_24865.
- Carboxynorspermidine => Norspermidine. Carboxynorspermidine <=> Norspermidine + CO2 (R09082, EC 4.1.1.96). Catalysed by carboxynorspermidine decarboxylase: PFAS1_26160.
- cis-3-Hydroxy-L-proline => 1-Pyrroline-2-carboxylate. cis-3-Hydroxy-L-proline <=> 1-Pyrroline-2-carboxylate + H2O (R11625, EC 4.2.1.171). Catalysed by cis-L-3-hydroxyproline dehydratase: PFAS1_24885.

## Modules complete in this genome
- Proline biosynthesis, glutamate => proline (M00015)
- Arginine succinyltransferase pathway, arginine => glutamate (M00879)
- Proline degradation, proline => glutamate (M00970)
